A KEGG organism pathway
Organism: Bombus huntii (Hunt bumble bee) (Eukaryotes > Animals > Insects > Hymenoptera)
Genes are placed on KEGG's reference pathway by orthology. The organism may not use every step.

## Interactions and regulation (reference wiring, genes placed by orthology)
Key: -> activation, -| inhibition, => induced expression, =| repressed expression, --- binding, -+- dissociation, ..> indirect effect, -/- lost interaction, ... state change.
ds --- ft
ft -| dachs (indirect effect)
ft -> 126874390 [EX]
dachs -| wts
wts -| yki (phosphorylation)
126874390 [EX] --- Mer
126874390 [EX] -> hpo
Mer --- kibra
Mer -> 126872055 [SAV1]
kibra -> 126872055 [SAV1]
hpo -> wts; mats (phosphorylation)
ed --- ed
ed --- Arp1 group (Arp1, 126864906 [ACTB_G1], 126864907 [ACTB_G1], 126871228 [ACTB_G1])
Arp1 group -| wts (indirect effect)
126869578 [CSNK1E] -> ft (phosphorylation)
lft -> ft
l(2)gl -| aPKC
aPKC -> Rassf (indirect effect)
Rassf -| hpo
egr -> wgn
wgn -> bsk (indirect effect)
bsk -| wts (indirect effect)
126873264 [RERE] --- ft
app -> dachs (indirect effect)
the complex of yki + scalloped => CycE; Myc; 126874390 [EX]; kibra; crb; dally; wg; vn
crb --- crb
crb -> 126874390 [EX]
jub -| 126872055 [SAV1]; wts
l(2)gl -| yki (indirect effect)
the complex of hth + yki => Myc

## Genes
lft (126865601): protein limb expression 1 homolog [K16673]
ds (126867746): protein dachsous [K16507]
ft (126869553): cadherin-related tumor suppressor [K16669]
126869578: casein kinase I-like isoform X1 [K08960; EC 2.7.11.1]
126873264: arginine-glutamic acid dipeptide repeats protein isoform X1 [K05628]
app (126867041): palmitoyltransferase ZDHHC18-A isoform X1 [K16675; EC 2.3.1.225]
Zyx (126873349): thyroid receptor-interacting protein 6 isoform X1 [K16676]
dachs (126867028): unconventional myosin-IXb isoform X1 [K16677]
l(2)gl (126867770): lethal(2) giant larvae protein homolog 1 isoform X1 [K06094]
aPKC (126863924): atypical protein kinase C isoform X1 [K06069; EC 2.7.11.13]
Rassf (126867478): uncharacterized protein LOC126867478 [K09851]
mts (126868099): serine/threonine-protein phosphatase 2A catalytic subunit alpha isoform [K04382; EC 3.1.3.16]
Pp2A-29B (126878038): serine/threonine-protein phosphatase 2A 65 kDa regulatory subunit A alpha isoform isoform X1 [K03456]
tws (126869980): serine/threonine-protein phosphatase 2A 55 kDa regulatory subunit B alpha isoform isoform X1 [K04354]
egr (126863762): protein eiger isoform X1 [K16678]
wgn (126875094): tumor necrosis factor receptor superfamily member wengen [K16679]
bsk (126864378): uncharacterized protein LOC126864378 isoform X1 [K04440; EC 2.7.11.24]
ed (126867509): hemicentin-1 isoform X1 [K16680]
126864906: actin, clone 205-like [K05692]
126864907: actin, clone 205 isoform X1 [K05692]
Arp1 (126865514): actin-5C [K05692]
126871228: actin, clone 403-like [K05692]
crb (126865223): protein crumbs isoform X1 [K16681]
126872435: partitioning defective 3 homolog [K04237]
par-6 (126878307): partitioning defective protein 6 [K06093]
126863447: uncharacterized protein LOC126863447 isoform X1 [K06091]
jub (126872318): LIM domain-containing protein jub [K16682]
scrib (126867276): protein lap4 isoform X1 [K16175]
dlg1 (126871101): disks large 1 tumor suppressor protein isoform X1 [K12076]
Dlg5 (126865052): disks large homolog 5-like isoform X1 [K24050]
126874390: protein expanded-like [K16683]
Mer (126874497): merlin isoform X1 [K16684]
kibra (126872900): protein kibra isoform X1 [K16685]
hpo (126866548): serine/threonine-protein kinase 3 isoform X1 [K04412]
126872055: scaffold protein salvador-like isoform X1 [K16686]
wts (126867776): serine/threonine-protein kinase Warts [K08791; EC 2.7.11.1]
mats (126870960): MOB kinase activator-like 1 [K06685]
yki (126866550): transcriptional coactivator YAP1-like isoform X1 [K16687]
14-3-3zeta (126866719): 14-3-3 protein zeta isoform X1 [K16197]
14-3-3epsilon (126873909): 14-3-3 protein epsilon [K06630]
scalloped (126867249): transcriptional enhancer factor TEF-1 isoform X1 [K09448]
hth (126871971): homeobox protein homothorax isoform X1 [K16672]
CycE (126865626): G1/S-specific cyclin-E1 [K06626]
Myc (126864179): transcriptional regulator Myc-2-like [K04377]
dally (126864413): division abnormally delayed protein [K02306]
wg (126869500): protein Wnt-1 [K03209]
vn (126866546): uncharacterized protein LOC126866546 isoform X1 [K16690]

Name of this pathway: Hippo signaling pathway - fly - Bombus huntii (Hunt bumble bee)
KEGG pathway bhun04391
Class: Environmental Information Processing > Signal transduction
